L-proline biosynthesis in Paraburkholderia dioscoreae

Class: Amino-acid biosynthesis. Proteins placed by automatic annotation (unreviewed entries).

Sub-pathway: L-glutamate 5-semialdehyde from L-glutamate
Step 1 of 2: glutamate 5-kinase (EC 2.7.2.11). Genes: proB (PDMSB3_3864, A0A5Q4YWC0)
  L-glutamate + ATP = L-glutamyl 5-phosphate + ADP [RHEA:14877]
Step 2 of 2: glutamate-5-semialdehyde dehydrogenase (EC 1.2.1.41). Genes: proA (PDMSB3_3796, A0A5Q4Z2J3)
  L-glutamate 5-semialdehyde + phosphate + NADP(+) = L-glutamyl 5-phosphate + NADPH + H(+) [RHEA:19541]

Sub-pathway: L-proline from L-glutamate 5-semialdehyde
Step 1 of 1: pyrroline-5-carboxylate reductase (EC 1.5.1.2). Genes: proC (PDMSB3_0560, A0A5Q4Z1L5)
  L-proline + NADP(+) = (S)-1-pyrroline-5-carboxylate + NADPH + 2 H(+) [RHEA:14109]
  L-proline + NAD(+) = (S)-1-pyrroline-5-carboxylate + NADH + 2 H(+) [RHEA:14105]
